palmitate biosynthesis I (type I fatty acid synthase) in Enterocloster clostridioformis
Subsystem of YL32 (AGStecher/OMM12-Resource), a genome-scale metabolic model of Enterocloster clostridioformis. It holds 40 reactions and 12 genes.

1. Butyryl-[acyl-carrier protein]:malonyl-CoA C-acyltransferase(decarboxylating, oxoacyl- and enoyl-reducing) (rxn05322_c0), EC 1.3.1.9
   H+ + NADH + But-2-enoyl-[acyl-carrier protein] → NAD + Butyryl-ACP  (cytosol)
   Genes: QQQ98171_1 or QQQ99480_1 or QQR01172_1
   KEGG R04429; MetaNetX MNXR108883

2. butyryl-[acyl-carrier protein]:malonyl-[acyl-carrier-protein] C-acyltransferase (decarboxylating) (rxn05346_c0), EC 2.3.1.179, 2.3.1.41
   H+ + Butyryl-ACP + Malonyl-acyl-carrierprotein- → CO2 + 3-Oxohexanoyl-[acp] + ACP  (cytosol)
   Genes: QQQ98174_1 or QQQ99480_1 or QQR01172_1 or QQR04041_1
   KEGG R04952; MetaNetX MNXR109245

3. (3R)-3-Hydroxyhexanoyl-[acyl-carrier-protein]:NADP+ oxidoreductase (rxn05337_c0), EC 1.1.1.100
   NADP + D-3-Hydroxyhexanoyl-[acp] ⇌ H+ + NADPH + 3-Oxohexanoyl-[acp]  (cytosol)
   Genes: QQQ98173_1 or QQQ99480_1 or QQR01172_1
   KEGG R04953; MetaNetX MNXR94952

4. acetyl-CoA:[acyl-carrier-protein] S-acetyltransferase (rxn05349_c0), EC 2.3.1.38
   Acetyl-CoA + ACP ⇌ CoA + Acetyl-ACP  (cytosol)
   Genes: (QQR01166_1 or QQR01373_1) and (QQR01167_1 or QQR01168_1)
   KEGG R01624; MetaNetX MNXR95376

5. Acyl-[acyl-carrier-protein]:malonyl-[acyl-carrier-protein] C-acyltransferase (decarboxylating) (rxn05347_c0), EC 2.3.1.179, 2.3.1.41
   H+ + Malonyl-acyl-carrierprotein- + Acetyl-ACP → CO2 + Acetoacetyl-ACP + ACP  (cytosol)
   Genes: QQQ98174_1 or QQQ99480_1 or QQR01172_1 or QQR04041_1
   KEGG R04355; MetaNetX MNXR100912

6. (3R)-3-Hydroxybutanoyl-[acyl-carrier protein]:NADP+ oxidoreductase (rxn05339_c0), EC 1.1.1.100
   NADP + (R)-3-Hydroxybutanoyl-[acyl-carrier protein] ⇌ H+ + NADPH + Acetoacetyl-ACP  (cytosol)
   Genes: QQQ98173_1 or QQQ99480_1 or QQR01172_1
   KEGG R04533; MetaNetX MNXR94951

7. Malonyl-CoA:[acyl-carrier-protein] S-malonyltransferase (rxn05465_c0), EC 2.3.1.39
   Malonyl-CoA + ACP → CoA + Malonyl-acyl-carrierprotein-  (cytosol)
   Genes: QQQ99480_1 or QQR01172_1
   KEGG R01626; MetaNetX MNXR101421

8. Octanoyl-[acyl-carrier protein]:malonyl-[acyl-carrier-protein] C-acyltransferase (decarboxylating) (rxn05343_c0), EC 2.3.1.179, 2.3.1.41
   H+ + Octanoyl-ACP + Malonyl-acyl-carrierprotein- → CO2 + 3-oxodecanoyl-acp + ACP  (cytosol)
   Genes: QQQ98174_1 or QQQ99480_1 or QQR01172_1 or QQR04041_1
   KEGG R04960; MetaNetX MNXR109251

9. (3R)-3-Hydroxydecanoyl-[acyl-carrier-protein]:NADP+ oxidoreductase (rxn05338_c0), EC 1.1.1.100
   H+ + NADPH + 3-oxodecanoyl-acp → NADP + (R)-3-Hydroxydecanoyl-[acyl-carrier protein]  (cytosol)
   Genes: QQQ98173_1 or QQQ99480_1 or QQR01172_1
   KEGG R04534; MetaNetX MNXR94941

10. (3R)-3-Hydroxybutanoyl-[acyl-carrier-protein] hydro-lyase (rxn05333_c0), EC 2.3.1.86
   (R)-3-Hydroxydecanoyl-[acyl-carrier protein] ⇌ H2O + (2E)-Decenoyl-[acp]  (cytosol)
   Genes: QQQ98176_1 or QQQ99480_1 or QQR01172_1
   KEGG R04535; MetaNetX MNXR94876

11. Decanoyl-[acyl-carrier protein]:malonyl-CoA C-acyltransferase(decarboxylating, oxoacyl- and enoyl-reducing) (rxn05327_c0), EC 1.3.1.9
   H+ + NADH + (2E)-Decenoyl-[acp] → NAD + Decanoyl-ACP  (cytosol)
   Genes: QQQ98171_1 or QQQ99480_1 or QQR01172_1
   KEGG R04961; MetaNetX MNXR109252

12. Decanoyl-[acyl-carrier protein]:malonyl-[acyl-carrier-protein] C-acyltransferase (decarboxylating) (rxn05348_c0), EC 2.3.1.179, 2.3.1.41
   H+ + Decanoyl-ACP + Malonyl-acyl-carrierprotein- → CO2 + 3-oxododecanoyl-acp + ACP  (cytosol)
   Genes: QQQ98174_1 or QQQ99480_1 or QQR01172_1 or QQR04041_1
   KEGG R04963; MetaNetX MNXR109254

13. (3R)-3-Hydroxydodecanoyl-[acyl-carrier-protein]:NADP+ oxidoreductase (rxn05340_c0), EC 1.1.1.100
   NADP + D-3-Hydroxydodecanoyl-[acp] ⇌ H+ + NADPH + 3-oxododecanoyl-acp  (cytosol)
   Genes: QQQ98173_1 or QQQ99480_1 or QQR01172_1
   KEGG R04964; MetaNetX MNXR94942

14. fatty-acyl-ACP hydrolase (rxn08433_c0), EC 3.1.2.14
   H2O + Decanoyl-ACP → H+ + ACP + Decanoate  (cytosol)
   KEGG R08158; MetaNetX MNXR111735

15. Decanoyl-[acyl-carrier protein]:malonyl-CoA C-acyltransferase(decarboxylating, oxoacyl- and enoyl-reducing and thioester-hydrolysing) (rxn05356_c0), EC 2.3.1.86, 2.3.1.85
   H+ + NADPH + (2E)-Decenoyl-[acp] → NADP + Decanoyl-ACP  (cytosol)
   Genes: QQQ99480_1 or QQR01172_1
   KEGG R04962; MetaNetX MNXR109253

16. Tetradecanoyl-[acyl-carrier protein]:malonyl-[acyl-carrier-protein] C-acyltransferase (decarboxylating) (rxn05344_c0), EC 2.3.1.179, 2.3.1.41
   H+ + Myristoyl-ACP + Malonyl-acyl-carrierprotein- → CO2 + 3-oxohexadecanoyl-acp + ACP  (cytosol)
   Genes: QQQ98174_1 or QQQ99480_1 or QQR01172_1 or QQR04041_1
   KEGG R04968; MetaNetX MNXR109257

17. (3R)-3-Hydroxypalmitoyl-[acyl-carrier-protein]:NADP+ oxidoreductase (rxn05336_c0), EC 1.1.1.100
   NADP + R-3-hydroxypalmitoyl-acyl-carrierprotein- ⇌ H+ + NADPH + 3-oxohexadecanoyl-acp  (cytosol)
   Genes: QQQ98173_1 or QQQ99480_1 or QQR01172_1
   KEGG R04543; MetaNetX MNXR94946

18. dodecanoyl-[acyl-carrier-protein]:malonyl-[acyl-carrier-protein] C-acyltransferase (decarboxylating) (rxn05345_c0), EC 2.3.1.179, 2.3.1.41
   H+ + Dodecanoyl-ACP + Malonyl-acyl-carrierprotein- → CO2 + 3-oxotetradecanoyl-acp + ACP  (cytosol)
   Genes: QQQ98174_1 or QQQ99480_1 or QQR01172_1 or QQR04041_1
   KEGG R04726; MetaNetX MNXR109082

19. (3R)-3-Hydroxytetradecanoyl-[acyl-carrier-protein]:NADP+ oxidoreductase (rxn05342_c0), EC 1.1.1.100
   NADP + HMA ⇌ H+ + NADPH + 3-oxotetradecanoyl-acp  (cytosol)
   Genes: QQQ98173_1 or QQQ99480_1 or QQR01172_1
   KEGG R04566; MetaNetX MNXR94944

20. hexanoyl-[acyl-carrier protein]:malonyl-[acyl-carrier-protein] C-acyltransferase (decarboxylating) (rxn05350_c0), EC 2.3.1.179, 2.3.1.41
   H+ + Hexanoyl-ACP + Malonyl-acyl-carrierprotein- → CO2 + 3-oxooctanoyl-acp + ACP  (cytosol)
   Genes: QQQ98174_1 or QQQ99480_1 or QQR01172_1 or QQR04041_1
   KEGG R04957; MetaNetX MNXR109248

21. (3R)-3-Hydroxyoctanoyl-[acyl-carrier-protein]:NADP+ oxidoreductase (rxn05341_c0), EC 1.1.1.100
   NADP + (R)-3-Hydroxyoctanoyl-[acyl-carrier protein] ⇌ H+ + NADPH + 3-oxooctanoyl-acp  (cytosol)
   Genes: QQQ98173_1 or QQQ99480_1 or QQR01172_1
   KEGG R04536; MetaNetX MNXR94953

22. Dodecanoyl-[acyl-carrier protein]:malonyl-CoA C-acyltransferase(decarboxylating, oxoacyl- and enoyl-reducing) (rxn05324_c0), EC 1.3.1.9
   H+ + NADH + (2E)-Dodecenoyl-[acp] → NAD + Dodecanoyl-ACP  (cytosol)
   Genes: QQQ98171_1 or QQQ99480_1 or QQR01172_1
   KEGG R04724; MetaNetX MNXR109080

23. Dodecanoyl-[acyl-carrier-protein] hydrolase (rxn06556_c0), EC 3.1.2.21
   H2O + Dodecanoyl-ACP → H+ + ACP + ddca  (cytosol)
   Genes: QQR00491_1
   KEGG R04014; MetaNetX MNXR108591

24. (3R)-3-Hydroxybutanoyl-[acyl-carrier-protein] hydro-lyase (rxn05330_c0), EC 2.3.1.86
   D-3-Hydroxyhexanoyl-[acp] ⇌ H2O + (2E)-Hexenoyl-[acp]  (cytosol)
   Genes: QQQ98176_1 or QQQ99480_1 or QQR01172_1
   KEGG R04954; MetaNetX MNXR94887

25. Hexanoyl-[acyl-carrier protein]:malonyl-CoA C-acyltransferase(decarboxylating, oxoacyl- and enoyl-reducing) (rxn05326_c0), EC 1.3.1.9
   H+ + NADH + (2E)-Hexenoyl-[acp] → NAD + Hexanoyl-ACP  (cytosol)
   Genes: QQQ98171_1 or QQQ99480_1 or QQR01172_1
   KEGG R04955; MetaNetX MNXR109246

26. Hexanoyl-[acyl-carrier protein]:oxoacyl- and enoyl-reducing and thioester-hydrolysing) (rxn05357_c0), EC 1.3.1.10, 1.3.1.104, 1.3.1.39
   H+ + NADPH + (2E)-Hexenoyl-[acp] → NADP + Hexanoyl-ACP  (cytosol)
   Genes: QQQ98171_1 or QQQ99480_1 or QQR01172_1
   KEGG R04956; MetaNetX MNXR109247

27. (3R)-3-Hydroxypalmitoyl-[acyl-carrier-protein] hydro-lyase (rxn05332_c0), EC 2.3.1.86
   R-3-hydroxypalmitoyl-acyl-carrierprotein- ⇌ H2O + (2E)-Hexadecenoyl-[acp]  (cytosol)
   Genes: QQQ98176_1 or QQQ99480_1 or QQR01172_1
   KEGG R04544; MetaNetX MNXR94881

28. Hexadecanoyl-[acyl-carrier protein]:malonyl-CoA C-acyltransferase(decarboxylating, oxoacyl- and enoyl-reducing) (rxn05328_c0), EC 1.3.1.9
   H+ + NADH + (2E)-Hexadecenoyl-[acp] → NAD + hexadecanoyl-acp  (cytosol)
   Genes: QQQ98171_1 or QQQ99480_1 or QQR01172_1
   KEGG R04969; MetaNetX MNXR109258

29. Hexadecanoyl-[acyl-carrier protein:malonyl-CoA C-acyltransferase(decarboxylating, oxoacyl- and enoyl-reducing and thioester-hydrolysing) (rxn05354_c0), EC 2.3.1.86, 2.3.1.85
   H+ + NADPH + (2E)-Hexadecenoyl-[acp] → NADP + hexadecanoyl-acp  (cytosol)
   Genes: QQQ99480_1 or QQR01172_1
   KEGG R04970; MetaNetX MNXR109259

30. (3R)-3-Hydroxybutanoyl-[acyl-carrier-protein] hydro-lyase (rxn05334_c0), EC 2.3.1.86
   (R)-3-Hydroxyoctanoyl-[acyl-carrier protein] → H2O + (2E)-Octenoyl-[acp]  (cytosol)
   Genes: QQQ98176_1 or QQQ99480_1 or QQR01172_1
   KEGG R04537; MetaNetX MNXR94888

31. Octanoyl-[acyl-carrier protein]:malonyl-CoA C-acyltransferase(decarboxylating, oxoacyl- and enoyl-reducing) (rxn05325_c0), EC 1.3.1.9
   H+ + NADH + (2E)-Octenoyl-[acp] → NAD + Octanoyl-ACP  (cytosol)
   Genes: QQQ98171_1 or QQQ99480_1 or QQR01172_1
   KEGG R04958; MetaNetX MNXR109249

32. fatty-acyl-ACP hydrolase (rxn08438_c0), EC 3.1.2.14
   H2O + Octanoyl-ACP → H+ + ACP + octanoate  (cytosol)
   KEGG R08157; MetaNetX MNXR111734

33. Octanoyl-[acyl-carrier protein]:malonyl-CoA C-acyltransferase(decarboxylating, oxoacyl- and enoyl-reducing and thioester-hydrolysing) (rxn05352_c0), EC 1.3.1.10, 1.3.1.104, 1.3.1.39
   H+ + NADPH + (2E)-Octenoyl-[acp] → NADP + Octanoyl-ACP  (cytosol)
   Genes: QQQ98171_1 or QQQ99480_1 or QQR01172_1
   KEGG R04959; MetaNetX MNXR109250

34. (3R)-3-Hydroxypalmitoyl-[acyl-carrier-protein] hydro-lyase (rxn05335_c0), EC 2.3.1.86
   HMA ⇌ H2O + (2E)-Tetradecenoyl-[acp]  (cytosol)
   Genes: QQQ98176_1 or QQQ99480_1 or QQR01172_1
   KEGG R04568; MetaNetX MNXR94879

35. Tetradecanoyl-[acyl-carrier protein]:malonyl-CoA C-acyltransferase(decarboxylating, oxoacyl- and enoyl-reducing) (rxn05323_c0), EC 1.3.1.9
   H+ + NADH + (2E)-Tetradecenoyl-[acp] → NAD + Myristoyl-ACP  (cytosol)
   Genes: QQQ98171_1 or QQQ99480_1 or QQR01172_1
   KEGG R04966; MetaNetX MNXR109255

36. fatty-acyl-ACP hydrolase (rxn08434_c0), EC 3.1.2.14
   H2O + Myristoyl-ACP → H+ + ACP + Myristic acid  (cytosol)
   KEGG R08159; MetaNetX MNXR111736

37. Tetradecanoyl-[acyl-carrier protein]:malonyl-CoA C-acyltransferase(decarboxylating, oxoacyl- and enoyl-reducing and thioester-hydrolysing) (rxn05351_c0), EC 2.3.1.86, 2.3.1.85
   H+ + NADPH + (2E)-Tetradecenoyl-[acp] → NADP + Myristoyl-ACP  (cytosol)
   Genes: QQQ99480_1 or QQR01172_1
   KEGG R04967; MetaNetX MNXR109256

38. Dodecanoyl-[acyl-carrier protein]: malonyl-CoA C-acyltransferase(decarboxylating, oxoacyl- and enoyl-reducing and thioester-hydrolysing) (rxn05355_c0), EC 1.3.1.10, 1.3.1.104, 1.3.1.39
   H+ + NADPH + (2E)-Dodecenoyl-[acp] → NADP + Dodecanoyl-ACP  (cytosol)
   Genes: QQQ98171_1 or QQQ99480_1 or QQR01172_1
   KEGG R04725; MetaNetX MNXR109081

39. fatty-acyl-ACP hydrolase (rxn09456_c0), EC 3.1.2.14
   H2O + Octadecanoyl-ACP → H+ + ACP + ocdca  (cytosol)

40. RXN-9548 (rxn34724_c0), EC 3.1.2.14
   H2O + Stearoyl-[acyl-carrier protein] → H+ + ACP + ocdca  (cytosol)

Genes: QQQ98171_1, QQQ99480_1, QQR01172_1, QQQ98176_1, QQQ98173_1, QQQ98174_1, QQR04041_1, QQR01166_1, QQR01373_1, QQR01167_1, QQR01168_1, QQR00491_1